Arachidonic acid metabolism - Microcaecilia unicolor
KEGG pathway muo00590
Organism: Microcaecilia unicolor (Eukaryotes > Animals > Amphibians > Gymnophiona)
Genes are placed on KEGG's reference pathway by orthology. The organism may not use every step.
Class: Metabolism > Lipid metabolism

## Reactions
  Phosphatidylcholine <=> Arachidonate. Phosphatidylcholine + H2O <=> 1-Acyl-sn-glycero-3-phosphocholine + Arachidonate (R01317, EC 3.1.1.4). Catalysed by secretory phospholipase A2: 115456665, 115456696, 115456906, PLA2G12A (115461180), 115468859, PLA2G12B (115470359), 115471424, PLA2G10 (115476695), PLA2G3 (115481066); phospholipase B1, membrane-associated: PLB1 (115477656); cytosolic phospholipase A2: 115457584, 115458317, PLA2G4A (115472980), PLA2G4D (115477526), PLA2G4F (115477704), 115478075; calcium-independent phospholipase A2: PLA2G6 (115473358); HRAS-like suppressor 3: 115480100, 115480101.
  Arachidonate => Prostaglandin G2. Arachidonate + 2 Oxygen <=> Prostaglandin G2 (R01590, EC 1.14.99.1). Catalysed by prostaglandin-endoperoxide synthase 1: PTGS1 (115472839); prostaglandin-endoperoxide synthase 2: PTGS2 (115471946).
  Prostaglandin G2 => Prostaglandin H2. Prostaglandin H2 + Acceptor + H2O <=> Prostaglandin G2 + Reduced acceptor (R00073, EC 1.14.99.1). Catalysed by prostaglandin-endoperoxide synthase 1: PTGS1; prostaglandin-endoperoxide synthase 2: PTGS2.
  Prostaglandin F2alpha => 15-Keto-prostaglandin F2alpha. Prostaglandin F2alpha + NAD+ <=> 15-Keto-prostaglandin F2alpha + NADH + H+ (R02683, EC 1.1.1.141). Catalysed by 15-hydroxyprostaglandin dehydrogenase (NAD): HPGD (115461596), 115462204.
  Prostaglandin H2 <=> Prostaglandin E2 (R02265, EC 5.3.99.3). Catalysed by microsomal prostaglandin-E synthase 2: PTGES2 (115473177); microsomal prostaglandin-E synthase 1: 115466228, PTGES (115473148); cytosolic prostaglandin-E synthase: PTGES3 (115465878), 115478488.
  Prostaglandin E2 => (5Z,13E)-11alpha-Hydroxy-9,15-dioxoprost-5,13-dienoate. Prostaglandin E2 + NAD+ <=> (5Z,13E)-11alpha-Hydroxy-9,15-dioxoprost-5,13-dienoate + NADH + H+ (R02580, EC 1.1.1.141). Catalysed by 15-hydroxyprostaglandin dehydrogenase (NAD): HPGD, 115462204.
  (5Z,13E)-11alpha-Hydroxy-9,15-dioxoprost-5,13-dienoate => (5Z)-11alpha-Hydroxy-9,15-dioxoprostanoate. (5Z)-11alpha-Hydroxy-9,15-dioxoprostanoate + NAD+ <=> (5Z,13E)-11alpha-Hydroxy-9,15-dioxoprost-5,13-dienoate + NADH + H+ (R04556, EC 1.3.1.48). Catalysed by prostaglandin reductase 3: PTGR3 (115475754); prostaglandin reductase 1: PTGR1 (115462352); prostaglandin reductase 2: PTGR2 (115477869).
  (5Z,13E)-11alpha-Hydroxy-9,15-dioxoprost-5,13-dienoate => (5Z)-11alpha-Hydroxy-9,15-dioxoprostanoate. (5Z)-11alpha-Hydroxy-9,15-dioxoprostanoate + NADP+ <=> (5Z,13E)-11alpha-Hydroxy-9,15-dioxoprost-5,13-dienoate + NADPH + H+ (R04557, EC 1.3.1.48). Catalysed by prostaglandin reductase 3: PTGR3; prostaglandin reductase 1: PTGR1; prostaglandin reductase 2: PTGR2.
  Prostaglandin E2 => Prostaglandin F2alpha. Prostaglandin F2alpha + NADP+ <=> Prostaglandin E2 + NADPH + H+ (R02581, EC 1.1.1.184, 1.1.1.189). Catalysed by carbonyl reductase 1: 115469487, 115469491, 115469493, 115469494.
  Prostaglandin H2 <=> Prostaglandin D2 (R02266, EC 5.3.99.2). Catalysed by prostaglandin-H2 D-isomerase: 115472606, 115473573; prostaglandin-H2 D-isomerase / glutathione transferase: HPGDS (115461113).
  Prostaglandin H2 <=> Prostaglandin I2 (R02267, EC 5.3.99.4). Catalysed by prostacyclin synthase: PTGIS (115475611).
  Prostaglandin H2 <=> Thromboxane A2 (R02268, EC 5.3.99.5). Catalysed by thromboxane-A synthase: TBXAS1 (115477208).
  15(S)-HPETE => (15S)-15-Hydroxy-5,8,11-cis-13-trans-eicosatetraenoate. 2 Glutathione + 15(S)-HPETE <=> Glutathione disulfide + (15S)-15-Hydroxy-5,8,11-cis-13-trans-eicosatetraenoate + H2O (R07035, EC 1.11.1.12). Catalysed by phospholipid-hydroperoxide glutathione peroxidase: GPX4 (115480885).
  15(S)-HPETE <=> 15H-11,12-EETA (R07042, EC 1.14.14.1). Catalysed by cytochrome P450 family 2 subfamily J: CYP2J2 (115472051).
  15H-11,12-EETA => 11,12,15-THETA. 15H-11,12-EETA + H2O <=> 11,12,15-THETA (R07044, EC 1.14.14.1). Catalysed by cytochrome P450 family 2 subfamily J: CYP2J2.
  15(S)-HPETE <=> 11H-14,15-EETA (R07043, EC 1.14.14.1). Catalysed by cytochrome P450 family 2 subfamily J: CYP2J2.
  11H-14,15-EETA => 11,14,15-THETA. 11H-14,15-EETA + H2O <=> 11,14,15-THETA (R07045, EC 1.14.14.1). Catalysed by cytochrome P450 family 2 subfamily J: CYP2J2.
  Arachidonate => 5(S)-HPETE. Arachidonate + Oxygen <=> 5(S)-HPETE (R01595, EC 1.13.11.34). Catalysed by arachidonate 5-lipoxygenase: 115470372, 115470373.
  5(S)-HPETE => Leukotriene A4. 5(S)-HPETE <=> Leukotriene A4 + H2O (R03058, EC 1.13.11.34). Catalysed by arachidonate 5-lipoxygenase: 115470372, 115470373.
  Leukotriene A4 => Leukotriene B4. Leukotriene A4 + H2O <=> Leukotriene B4 (R03057, EC 3.3.2.6). Catalysed by leukotriene-A4 hydrolase: LTA4H (115477736).
  Leukotriene B4 => 12-Keto-leukotriene B4. Leukotriene B4 + NAD+ <=> 12-Keto-leukotriene B4 + H+ + NADH (R03863, EC 1.3.1.48). Catalysed by prostaglandin reductase 3: PTGR3; prostaglandin reductase 1: PTGR1; prostaglandin reductase 2: PTGR2.
  Leukotriene B4 => 12-Keto-leukotriene B4. Leukotriene B4 + NADP+ <=> 12-Keto-leukotriene B4 + H+ + NADPH (R03864, EC 1.3.1.48). Catalysed by prostaglandin reductase 3: PTGR3; prostaglandin reductase 1: PTGR1; prostaglandin reductase 2: PTGR2.
  Leukotriene A4 => Leukotriene C4. Leukotriene A4 + Glutathione <=> Leukotriene C4 (R03059, EC 4.4.1.20). Catalysed by leukotriene-C4 synthase: LTC4S (115476239).
  Leukotriene C4 => Leukotriene D4. Leukotriene C4 + H2O <=> Leukotriene D4 + L-Glutamate (R09875, EC 3.4.19.14). Catalysed by gamma-glutamyltranspeptidase / glutathione hydrolase / leukotriene-C4 hydrolase: GGT5 (115479853), 115480022, GGTLC2 (115480694).
  5(S)-HPETE => 5(S)-HETE. 2 Glutathione + 5(S)-HPETE <=> Glutathione disulfide + 5(S)-HETE + H2O (R07034, EC 1.11.1.12). Catalysed by phospholipid-hydroperoxide glutathione peroxidase: GPX4.
  Arachidonate => 12(S)-HPETE. Arachidonate + Oxygen <=> 12(S)-HPETE (R01596, EC 1.13.11.31). Catalysed by arachidonate 12-lipoxygenase: ALOX12 (115458185).
  12(S)-HPETE <=> Hepoxilin A3 (R07039, EC 5.4.4.7). Catalysed by hydroperoxy icosatetraenoate dehydratase/isomerase: 115457882.
  12(S)-HPETE <=> Hepoxilin B3 (R07040, EC 5.4.4.7). Catalysed by hydroperoxy icosatetraenoate dehydratase/isomerase: 115457882.
  12(S)-HPETE => 12(S)-HETE. 2 Glutathione + 12(S)-HPETE <=> Glutathione disulfide + 12(S)-HETE + H2O (R13043, EC 1.11.1.12). Catalysed by phospholipid-hydroperoxide glutathione peroxidase: GPX4.
  12(S)-HPETE => 12-OxoETE. 12(S)-HPETE <=> 12-OxoETE + H2O (R13045, EC 4.2.1.152). Catalysed by hydroperoxy icosatetraenoate dehydratase/isomerase: 115457882.
  12(R)-HPETE => 12-OxoETE. 12(R)-HPETE <=> 12-OxoETE + H2O (R13044, EC 4.2.1.152). Catalysed by hydroperoxy icosatetraenoate dehydratase/isomerase: 115457882.
  Arachidonate => 20-HETE. Arachidonate + [Reduced NADPH---hemoprotein reductase] + Oxygen <=> 20-HETE + [Oxidized NADPH---hemoprotein reductase] + H2O (R07041, EC 1.14.14.80). Catalysed by long-chain fatty acid omega-monooxygenase: 115461166, 115461167, 115461169, 115461170.
  Arachidonate => 19(S)-HETE. Arachidonate + [Reduced NADPH---hemoprotein reductase] + Oxygen <=> 19(S)-HETE + [Oxidized NADPH---hemoprotein reductase] + H2O (R07046, EC 1.14.14.1, 1.14.14.80). Catalysed by cytochrome P450 family 2 subfamily J: CYP2J2; long-chain fatty acid omega-monooxygenase: 115461166, 115461167, 115461169, 115461170.
  Arachidonate => 14,15-EET. Arachidonate + Oxygen + NADPH + H+ <=> 14,15-EET + NADP+ + H2O (R07048, EC 1.14.14.1). Catalysed by cytochrome P450 family 2 subfamily J: CYP2J2.
  14,15-EET => 14,15-DHET. 14,15-EET + H2O <=> 14,15-DHET (R07108, EC 3.3.2.10). Catalysed by soluble epoxide hydrolase / lipid-phosphate phosphatase: EPHX2 (115467028).
  Arachidonate => 11,12-EET. Arachidonate + Oxygen + NADPH + H+ <=> 11,12-EET + NADP+ + H2O (R07050, EC 1.14.14.1). Catalysed by cytochrome P450 family 2 subfamily J: CYP2J2.
  11,12-EET => 11,12-DHET. 11,12-EET + H2O <=> 11,12-DHET (R07109, EC 3.3.2.10). Catalysed by soluble epoxide hydrolase / lipid-phosphate phosphatase: EPHX2.
  Arachidonate => 8,9-EET. Arachidonate + Oxygen + NADPH + H+ <=> 8,9-EET + NADP+ + H2O (R07051, EC 1.14.14.1). Catalysed by cytochrome P450 family 2 subfamily J: CYP2J2.
  8,9-EET => 8,9-DHET. 8,9-EET + H2O <=> 8,9-DHET (R07110, EC 3.3.2.10). Catalysed by soluble epoxide hydrolase / lipid-phosphate phosphatase: EPHX2.
  Arachidonate => 5,6-EET. Arachidonate + Oxygen + NADPH + H+ <=> 5,6-EET + NADP+ + H2O (R07052, EC 1.14.14.1). Catalysed by cytochrome P450 family 2 subfamily J: CYP2J2.
  5,6-EET => 5,6-DHET. 5,6-EET + H2O <=> 5,6-DHET (R07111, EC 3.3.2.10). Catalysed by soluble epoxide hydrolase / lipid-phosphate phosphatase: EPHX2.
